Menaquinone biosynthesis in Secundilactobacillus silagincola

Class: Quinol/quinone metabolism. Proteins placed by automatic annotation (unreviewed entries).

Sub-pathway: menaquinol from 1,4-dihydroxy-2-naphthoate
Step 2 of 2: demethylmenaquinone methyltransferase (EC 2.1.1.163). Genes: ubiE (IWT5_00517, A0A1Z5H5I6)
  a 2-demethylmenaquinol + S-adenosyl-L-methionine = a menaquinol + S-adenosyl-L-homocysteine + H(+) [RHEA:42640]
